Glycolysis in Spiroplasma tabanidicola

Class: Carbohydrate degradation. Proteins placed by automatic annotation (unreviewed entries).

Sub-pathway: D-glyceraldehyde 3-phosphate and glycerone phosphate from D-glucose
Step 2 of 4: glucose-6-phosphate isomerase (EC 5.3.1.9). Genes: pgi (STABA_v1c08260, A0A6I6CB73)
  alpha-D-glucose 6-phosphate = beta-D-fructose 6-phosphate [RHEA:11816]
Step 3 of 4: 6-phosphofructokinase (EC 2.7.1.11). Genes: pfkA (STABA_v1c02820, A0A6I6CBR2)
  beta-D-fructose 6-phosphate + ATP = beta-D-fructose 1,6-bisphosphate + ADP + H(+) [RHEA:16109]

Sub-pathway: D-glyceraldehyde 3-phosphate from glycerone phosphate
Step 1 of 1: triose-phosphate isomerase (EC 5.3.1.1). Genes: tpiA (STABA_v1c02500, A0A6I6C470)
  D-glyceraldehyde 3-phosphate = dihydroxyacetone phosphate [RHEA:18585]

Sub-pathway: pyruvate from D-glyceraldehyde 3-phosphate
Step 2 of 5: phosphoglycerate kinase (EC 2.7.2.3). Genes: pgk (STABA_v1c08960, A0A6I6CBD4)
  (2R)-3-phosphoglycerate + ATP = (2R)-3-phospho-glyceroyl phosphate + ADP [RHEA:14801]
Step 3 of 5: phosphoglycerate mutase (2,3-diphosphoglycerate-dependent) (EC 5.4.2.11); phosphoglycerate mutase (2,3-diphosphoglycerate-independent) (EC 5.4.2.12). Genes: gpmI (STABA_v1c02520, A0A6I6C861)
  (2R)-2-phosphoglycerate = (2R)-3-phosphoglycerate [RHEA:15901]
Step 4 of 5: phosphopyruvate hydratase (EC 4.2.1.11). Genes: eno (STABA_v1c02780, A0A6I6CCE8)
  (2R)-2-phosphoglycerate = phosphoenolpyruvate + H2O [RHEA:10164]
Step 5 of 5: pyruvate kinase (EC 2.7.1.40). Genes: STABA_v1c02840 (A0A6I6C670), STABA_v1c02830 (A0A6I6C889)
  pyruvate + ATP = phosphoenolpyruvate + ADP + H(+) [RHEA:18157]
